# Amino sugar and nucleotide sugar metabolism - Benincasa hispida (wax gourd)
KEGG pathway bhj00520
Organism: Benincasa hispida (wax gourd) (Eukaryotes > Plants > Eudicots > Cucumber family)
The steps and any description are KEGG's general ones. This genome's genes are matched to them by orthology.
Class: Metabolism > Glycan biosynthesis and metabolism

## UDP-GlcNAc biosynthesis, eukaryotes, Fru-6P => UDP-GlcNAc (module M00892, complete in this genome)
(1) D-Fructose 6-phosphate => D-Glucosamine 6-phosphate. L-Glutamine + D-Fructose 6-phosphate <=> L-Glutamate + D-Glucosamine 6-phosphate (R00768, EC 2.6.1.16). Catalysed by glutamine---fructose-6-phosphate transaminase (isomerizing): GFAT (120080332).
(2) D-Glucosamine 6-phosphate => N-Acetyl-D-glucosamine 6-phosphate. Acetyl-CoA + D-Glucosamine 6-phosphate <=> CoA + N-Acetyl-D-glucosamine 6-phosphate (R02058, EC 2.3.1.4). Catalysed by glucosamine-phosphate N-acetyltransferase: GNA1 (120091340).
(3) N-Acetyl-D-glucosamine 6-phosphate <=> N-Acetyl-alpha-D-glucosamine 1-phosphate (R08193, EC 5.4.2.3). Catalysed by phosphoacetylglucosamine mutase: DRT101 (120071765).
(4) N-Acetyl-alpha-D-glucosamine 1-phosphate => UDP-N-acetyl-alpha-D-glucosamine. UTP + N-Acetyl-alpha-D-glucosamine 1-phosphate <=> Diphosphate + UDP-N-acetyl-alpha-D-glucosamine (R00416, EC 2.7.7.23). Catalysed by UDP-N-acetylglucosamine/UDP-N-acetylgalactosamine diphosphorylase: GLCNAC1PUT2 (120073716).

## UDP-Glc biosynthesis, Glc => UDP-Glc (module M00549, complete in this genome)
(1) alpha-D-Glucose => alpha-D-Glucose 6-phosphate. ATP + alpha-D-Glucose <=> ADP + alpha-D-Glucose 6-phosphate (R01786, EC 2.7.1.1). Catalysed by hexokinase: 120079453, HXK2 (120070633), 120071871, HKL3 (120072856), HXK3 (120085260), HKL1 (120087572).
(2) alpha-D-Glucose 6-phosphate <=> D-Glucose 1-phosphate. D-Glucose 1-phosphate <=> alpha-D-Glucose 6-phosphate (R00959, EC 5.4.2.2). Catalysed by phosphoglucomutase: 120092522, PGM (120092992).
(3) D-Glucose 1-phosphate <=> UDP-glucose. UTP + D-Glucose 1-phosphate <=> Diphosphate + UDP-glucose (R00289, EC 2.7.7.64, 2.7.7.9). Catalysed by UTP--glucose-1-phosphate uridylyltransferase: UGP2 (120091678), 120075357; UDP-sugar pyrophosphorylase: USP (120075699).

## UDP-Xyl/L-Ara biosynthesis, UDP-Glc => UDP-Xyl => UDP-L-Ala (module M00997, complete in this genome)
(1) UDP-glucose => UDP-glucuronate. UDP-glucose + H2O + 2 NAD+ <=> UDP-glucuronate + 2 NADH + 2 H+ (R00286, EC 1.1.1.22). Catalysed by UDPglucose 6-dehydrogenase: 120071077, UGD3 (120083440), UGD1 (120075018).
(2) UDP-glucuronate => UDP-D-xylose. UDP-glucuronate <=> UDP-D-xylose + CO2 (R01384, EC 4.1.1.35). Catalysed by UDP-glucuronate decarboxylase: 120079009, UXS1 (120090421), UXS4 (120091170), 120068025, 120080932; UDP-apiose/xylose synthase: 120089477.
(3) UDP-D-xylose <=> UDP-L-arabinose. UDP-L-arabinose <=> UDP-D-xylose (R01473, EC 5.1.3.5). Catalysed by UDP-arabinose 4-epimerase: 120082500, 120074594.

## GDP-Man biosynthesis, Man => GDP-Man (module M01015, complete in this genome)
(1) D-Mannose => D-Mannose 6-phosphate. ATP + D-Mannose <=> ADP + D-Mannose 6-phosphate (R01326, EC 2.7.1.1). Catalysed by hexokinase: 120079453, HXK2, 120071871, HKL3, HXK3, HKL1.
(2) D-Mannose 6-phosphate <=> D-Mannose 1-phosphate (R01818, EC 5.4.2.8). Catalysed by phosphomannomutase: PMM (120069935).
(3) D-Mannose 1-phosphate <=> GDP-mannose. GTP + D-Mannose 1-phosphate <=> Diphosphate + GDP-mannose (R00885, EC 2.7.7.13). Catalysed by mannose-1-phosphate guanylyltransferase: 120092104, 120071341, CYT1 (120075467).

## UDP-L-Ara biosynthesis, L-Ala => UDP-L-Ala (module M00998, complete in this genome)
(1) L-Arabinose => beta-L-Arabinose 1-phosphate. ATP + L-Arabinose <=> ADP + beta-L-Arabinose 1-phosphate (R01754, EC 2.7.1.46). Catalysed by L-arabinokinase: 120091363, 120085507.
(2) beta-L-Arabinose 1-phosphate <=> UDP-L-arabinose. UTP + beta-L-Arabinose 1-phosphate <=> Diphosphate + UDP-L-arabinose (R03077, EC 2.7.7.64). Catalysed by UDP-sugar pyrophosphorylase: USP.

## UDP-GlcA biosynthesis, myo-inositol => GlcA => UDP-GlcA (module M00994, complete in this genome)
(1) myo-Inositol => D-Glucuronate. myo-Inositol + Oxygen <=> D-Glucuronate + H2O (R01184, EC 1.13.99.1). Catalysed by inositol oxygenase: 120070879, MIOX5 (120079552), 120085669.
(2) D-Glucuronate => D-Glucuronate 1-phosphate. ATP + D-Glucuronate <=> ADP + D-Glucuronate 1-phosphate (R01476, EC 2.7.1.43). Catalysed by glucuronokinase: 120080473.
(3) D-Glucuronate 1-phosphate <=> UDP-glucuronate. UTP + D-Glucuronate 1-phosphate <=> Diphosphate + UDP-glucuronate (R01381, EC 2.7.7.64). Catalysed by UDP-sugar pyrophosphorylase: USP.

## GDP-L-Fuc biosynthesis, L-Fuc => GDP-L-Fuc (module M01001, complete in this genome)
(1) L-Fucose => L-Fucose 1-phosphate. ATP + L-Fucose <=> ADP + L-Fucose 1-phosphate (R03161, EC 2.7.1.52). Catalysed by fucokinase / fucose-1-phosphate guanylyltransferase: FKGP (120083429).
(2) L-Fucose 1-phosphate <=> GDP-L-fucose. GTP + L-Fucose 1-phosphate <=> Diphosphate + GDP-L-fucose (R01951, EC 2.7.7.30). Catalysed by fucokinase / fucose-1-phosphate guanylyltransferase: FKGP.

## Further reactions
N-Acetyl-alpha-D-galactosamine 1-phosphate <=> UDP-N-acetyl-D-galactosamine. UTP + N-Acetyl-alpha-D-galactosamine 1-phosphate <=> Diphosphate + UDP-N-acetyl-D-galactosamine (R10183, EC 2.7.7.83). Catalysed by UDP-N-acetylglucosamine/UDP-N-acetylgalactosamine diphosphorylase: GLCNAC1PUT2.
D-Fructose 6-phosphate <=> D-Mannose 6-phosphate. D-Mannose 6-phosphate <=> D-Fructose 6-phosphate (R00772, EC 5.3.1.8). Catalysed by mannose-6-phosphate isomerase: 120067589, 120068104.
alpha-D-Galactose 1-phosphate <=> UDP-alpha-D-galactose. UDP-glucose + alpha-D-Galactose 1-phosphate <=> D-Glucose 1-phosphate + UDP-alpha-D-galactose (R00955, EC 2.7.7.12). Catalysed by UDPglucose--hexose-1-phosphate uridylyltransferase: 120084879.
UDP-glucuronate <=> UDP-D-galacturonate (R01385, EC 5.1.3.6). Catalysed by UDP-glucuronate 4-epimerase: GAE6 (120067277), GAE1 (120079994), GAE4 (120068506), GAE5 (120069202), 120070888, 120071862.
UDP-glucose <=> UDP-alpha-D-galactose (R00291, EC 5.1.3.2). Catalysed by UDP-glucose 4-epimerase: 120067135, 120092528, 120092596.
Chitin => N-Acetyl-D-glucosamine. Chitin + H2O <=> N-Acetyl-D-glucosamine + Chitin (R01206, EC 3.2.1.14). Catalysed by chitinase: 120090492, 120067434, 120067517, 120067879, 120068152, 120068829, 120068984, 120070323, 120070790, 120071661, 120083272; basic endochitinase B: 120072839, 120072854, 120073822, 120074196, 120089705.
D-Glucosamine => D-Glucosamine 6-phosphate. ATP + D-Glucosamine <=> ADP + D-Glucosamine 6-phosphate (R01961, EC 2.7.1.1). Catalysed by hexokinase: 120079453, HXK2, 120071871, HKL3, HXK3, HKL1.
Chitin => Chitobiose. Chitin + H2O <=> Chitobiose + Chitin (R02334, EC 3.2.1.14). Catalysed by chitinase: 120090492, 120067434, 120067517, 120067879, 120068152, 120068829, 120068984, 120070323, 120070790, 120071661, 120083272; basic endochitinase B: 120072839, 120072854, 120073822, 120074196, 120089705.
Chitobiose => N-Acetyl-D-glucosamine. Chitobiose + H2O <=> 2 N-Acetyl-D-glucosamine (R00022, EC 3.2.1.52). Catalysed by hexosaminidase: HEXO2 (120091522), HEXO3 (120079974), HEXO1 (120081298).
alpha-D-Glucose 6-phosphate <=> beta-D-Fructose 6-phosphate (R02740, EC 5.3.1.9). Catalysed by glucose-6-phosphate isomerase: 120075552, PGI1 (120075958).
alpha-D-Glucose 6-phosphate <=> D-Fructose 6-phosphate (R13199, EC 5.3.1.9). Catalysed by glucose-6-phosphate isomerase: 120075552, PGI1.
D-Glucose 1-phosphate <=> ADP-glucose. ATP + D-Glucose 1-phosphate <=> Diphosphate + ADP-glucose (R00948, EC 2.7.7.27). Catalysed by glucose-1-phosphate adenylyltransferase: 120067946, APL1 (120081564), 120085660, 120089396, ADG1 (120078084).
UDP-glucose => UDP-6-sulfoquinovose. UDP-glucose + Sulfite <=> UDP-6-sulfoquinovose + H2O (R05775, EC 3.13.1.1). Catalysed by UDP-sulfoquinovose synthase: SQD1 (120085881).
UDP-glucuronate => UDP-apiose. UDP-glucuronate <=> UDP-apiose + CO2 (R01386). Catalysed by UDP-apiose/xylose synthase: 120089477.
UDP-D-xylose => 1,4-beta-D-Xylan. UDP-D-xylose + 1,4-beta-D-Xylan <=> UDP + 1,4-beta-D-Xylan (R03928, EC 2.4.2.24). Catalysed by 1,4-beta-D-xylan synthase: 120091815, CSLD5 (120089694).
1,4-beta-D-Xylan => D-Xylose. D-Xylose + 1,4-beta-D-Xylan <=> 1,4-beta-D-Xylan + H2O (R01433, EC 3.2.1.37). Catalysed by xylan 1,4-beta-xylosidase: 120078152.
UDP-L-arabinose <=> UDP-L-arabinofuranose (R09009, EC 5.4.99.30). Catalysed by reversibly glycosylated polypeptide / UDP-arabinopyranose mutase: RGP5 (120091152), 120070695, 120083020, 120071580, 120076028.
Arabinan => L-Arabinose. Arabinan + H2O <=> Arabinan + L-Arabinose (R01762, EC 3.2.1.55). Catalysed by alpha-L-arabinofuranosidase: ASD1 (120090992).
GDP-mannose <=> GDP-L-galactose (R00889, EC 5.1.3.18). Catalysed by GDP-D-mannose 3', 5'-epimerase: 120078609, GME (120079949).
GDP-mannose <=> GDP-L-gulose (R07672, EC 5.1.3.18). Catalysed by GDP-D-mannose 3', 5'-epimerase: 120078609, GME.
alpha-D-Galactose 1-phosphate <=> UDP-alpha-D-galactose. UTP + alpha-D-Galactose 1-phosphate <=> Diphosphate + UDP-alpha-D-galactose (R00502, EC 2.7.7.64). Catalysed by UDP-sugar pyrophosphorylase: USP.
1-Phospho-alpha-D-galacturonate => D-Galacturonate. ATP + D-Galacturonate <=> ADP + 1-Phospho-alpha-D-galacturonate (R01980, EC 2.7.1.44). Catalysed by galacturonokinase: GALAK (120071424).
UDP-D-galacturonate => Pectin. n UDP-D-galacturonate <=> n UDP + Pectin (R05191, EC 2.4.1.43). Catalysed by alpha-1,4-galacturonosyltransferase: GAUT3 (120078620), GAUT1 (120069602), 120069757, GAUT11 (120071372), 120083229, GAUT7 (120073182), 120074001, GAUT9 (120085951), QUA1 (120086161), 120074762, 120087307, GAUT10 (120088628).
GDP-L-fucose <=> GDP-4-dehydro-6-deoxy-D-mannose. GDP-L-fucose + NADP+ <=> GDP-4-dehydro-6-deoxy-D-mannose + NADPH + H+ (R05692, EC 1.1.1.271). Catalysed by GDP-L-fucose synthase: 120079019.
D-Fructose => D-Fructose 6-phosphate. ATP + D-Fructose <=> ADP + D-Fructose 6-phosphate (R00760, EC 2.7.1.1, 2.7.1.4). Catalysed by hexokinase: 120079453, HXK2, 120071871, HKL3, HXK3, HKL1; fructokinase: 120080368, 120068495, 120092718.
alpha-D-Xylose 1-phosphate <=> UDP-D-xylose. UTP + alpha-D-Xylose 1-phosphate <=> Diphosphate + UDP-D-xylose (R01471, EC 2.7.7.64). Catalysed by UDP-sugar pyrophosphorylase: USP.
N-Acetyl-D-galactosamine => N-Acetyl-alpha-D-galactosamine 1-phosphate. N-Acetyl-D-galactosamine + ATP <=> N-Acetyl-alpha-D-galactosamine 1-phosphate + ADP (R08967, EC 2.7.1.157). Catalysed by N-acetylgalactosamine kinase: GALK (120088820).

## Other genes on the map
120079452: NADH-cytochrome b5 reductase-like protein [K00326; EC 1.6.2.2]
CBR (120072534): NADH--cytochrome b5 reductase 1 [K00326; EC 1.6.2.2]
120088077: NADH--cytochrome b5 reductase 1-like [K00326; EC 1.6.2.2]
120089939: NADH--cytochrome b5 reductase 1-like [K00326; EC 1.6.2.2]
120083958: trifunctional UDP-glucose 4,6-dehydratase/UDP-4-keto-6-deoxy-D-glucose 3,5-epimerase/UDP-4-keto-L-rhamnose-reductase RHM1 [K12450; EC 4.2.1.76]
120076825: trifunctional UDP-glucose 4,6-dehydratase/UDP-4-keto-6-deoxy-D-glucose 3,5-epimerase/UDP-4-keto-L-rhamnose-reductase RHM2-like [K12450; EC 4.2.1.76]
NRS/ER (120068335): bifunctional dTDP-4-dehydrorhamnose 3,5-epimerase/dTDP-4-dehydrorhamnose reductase [K12451; EC 5.1.3.-, 1.1.1.-]
120081221: GDP-mannose 4,6 dehydratase 1 [K01711; EC 4.2.1.47]

## Modules complete in this genome
UDP-Glc biosynthesis, Glc => UDP-Glc (M00549)
UDP-GlcNAc biosynthesis, eukaryotes, Fru-6P => UDP-GlcNAc (M00892)
UDP-L-Ara biosynthesis, L-Ala => UDP-L-Ala (M00998)
UDP-Xyl/L-Ara biosynthesis, UDP-Glc => UDP-Xyl => UDP-L-Ala (M00997)
UDP-GlcA/GalA biosynthesis, UDP-Glc => UDP-GlcA => UDP-GalA (M00999)
UDP-GlcA biosynthesis, myo-inositol => GlcA => UDP-GlcA (M00994)
UDP-GlcNAc biosynthesis, GlcNAc => UDP-GlcNAc (M01003)
GDP-Man biosynthesis, Man => GDP-Man (M01015)
GDP-L-Fuc biosynthesis, L-Fuc => GDP-L-Fuc (M01001)
GDP-Man biosynthesis, Fru-6P => GDP-Man (M01000)
